Fatty acid biosynthesis in Peptoniphilus duerdenii ATCC BAA-1640

Class: Lipid metabolism. Proteins placed by automatic annotation (unreviewed entries).

Other members. Genes: acpP (HMPREF9225_1449, E0NMR0)
